One subsystem of Path2Models BMID000000140511, a genome-scale metabolic model of Taeniopygia guttata: 47 reactions and 25 genes.
The model assigns no subsystems; reactions are grouped by the KEGG pathway of their KEGG reaction, so a group may be only a fragment of its pathway. Arrows are two-way because the pipeline did not curate directions.

reaction | equation | compartment | EC | gene rule | PMID
R08269 | Hydroxytamoxifen <=> Endoxifen | intracellular | 1.14.14.1 | LOC100226034 | -
R08270 | H2O + NADP(+) + Endoxifen <=> H(+) + dioxygen + NADPH + N-Desmethyltamoxifen | intracellular | 1.14.14.1 | CYP2D6 | -
R08274 | H2O + NADP(+) + alpha-Hydroxy-N-desmethyltamoxifen <=> H(+) + dioxygen + NADPH + N-Desmethyltamoxifen | intracellular | 1.14.14.1 | LOC100226034 | -
R08268 | tamoxifen <=> N-Desmethyltamoxifen | intracellular | 1.14.14.1 | LOC100226034 | -
R08272 | N-Desmethyltamoxifen <=> N,N-Didesmethyltamoxifen | intracellular | 1.14.14.1 | LOC100226034 | -
tamoxifen,NADPH:oxygen oxidoreductase (N-oxide-forming) | H(+) + H2O + tamoxifen N-oxide + NADP(+) <=> H(+) + tamoxifen + dioxygen + NADPH | intracellular | 1.14.13.8 | FMO1 or LOC100225686 or LOC100229443 | -
R08271 | H2O + NADP(+) + alpha-Hydroxytamoxifen <=> H(+) + tamoxifen + dioxygen + NADPH | intracellular | 1.14.14.1 | LOC100226034 | -
R08267 | H2O + NADP(+) + Hydroxytamoxifen <=> H(+) + tamoxifen + dioxygen + NADPH | intracellular | 1.14.14.1 | CYP2D6 | -
R08294 | H2O + NADP(+) + 3-Hydroxylidocaine <=> H(+) + dioxygen + NADPH + Lidocaine | intracellular | 1.14.14.1 | LOC100226034 | -
R08293 | Lidocaine <=> Monoethylglycinexylidide | intracellular | 1.14.14.1 | LOC100226034 | -
R08285 | H2O + NADP(+) + 4-Hydroxyifosfamide <=> H(+) + dioxygen + ifosfamide + NADPH | intracellular | 1.14.14.1 | LOC100226034 or LOC100228872 | -
R08286 | chloroacetaldehyde + Dechloroethylcyclophosphamide <=> ifosfamide | intracellular | 1.14.14.1 | LOC100226034 | -
R08287 | chloroacetaldehyde + 2-Dechloroethylifosfamide <=> ifosfamide | intracellular | 1.14.14.1 | LOC100226034 | -
R08275 | H2O + 4-hydroxycyclophosphamide + NADP(+) <=> H(+) + cyclophosphamide + dioxygen + NADPH | intracellular | 1.14.14.1 | LOC100226034 or LOC100228872 | -
R08276 | chloroacetaldehyde + Dechloroethylcyclophosphamide <=> cyclophosphamide | intracellular | 1.14.14.1 | LOC100226034 | -
R03697 | codeine(1+) + a reduced flavoprotein + dioxygen <=> morphine(1+) + H2O + an oxidized flavoprotein + formaldehyde | intracellular | 1.14.14.1 | CYP2D6 | -
R08262 | H(+) + UDP + Morphine-3-glucuronide <=> morphine(1+) + UDP-alpha-D-glucuronate(3-) | intracellular | 2.4.1.17 | LOC100226418 or LOC100229734 | -
R08263 | H(+) + UDP + Morphine-6-glucuronide <=> morphine(1+) + UDP-alpha-D-glucuronate(3-) | intracellular | 2.4.1.17 | LOC100226418 or LOC100229734 | -
R08261 | H(+) + Codeine-6-glucuronide + UDP <=> codeine(1+) + UDP-alpha-D-glucuronate(3-) | intracellular | 2.4.1.17 | LOC100226418 or LOC100229734 | -
R08264 | H2O + an oxidized flavoprotein + formaldehyde + Norcodeine <=> codeine(1+) + a reduced flavoprotein + dioxygen | intracellular | 1.14.14.1 | LOC100226034 | -
R08325 | H2O + NADP(+) + 4-OH-VPA <=> H(+) + valproate + dioxygen + NADPH | intracellular | 1.14.14.1 | LOC100228872 | -
R08324 | valproate <=> 4-Ene-VPA | intracellular | 1.14.14.1 | LOC100228872 | -
R08326 | H2O + NADP(+) + 5-OH-VPA <=> H(+) + valproate + dioxygen + NADPH | intracellular | 1.14.14.1 | LOC100228872 | -
R08312 | H2O + NADP(+) + Carbamazepine-10,11-epoxide <=> H(+) + dioxygen + carbamazepine + NADPH | intracellular | 1.14.14.1 | LOC100226034 or LOC100228872 | -
R08313 | H2O + NADP(+) + 3-Hydroxycarbamazepine <=> H(+) + dioxygen + carbamazepine + NADPH | intracellular | 1.14.14.1 | LOC100226034 | -
Citalopram:oxygen oxidoreductase(deaminating)(flavin-containing) | H2O + dioxygen + Citalopram <=> hydrogen peroxide + Citalopram aldehyde + dimethylaminium | intracellular | 1.4.3.4 | MAOA or MAOB | -
Demethylcitalopram:oxygen oxidoreductase(deaminating)(flavin-containing) | H2O + dioxygen + Demethylcitalopram <=> hydrogen peroxide + methylammonium + Citalopram aldehyde | intracellular | 1.4.3.4 | MAOA or MAOB | -
didemethylcitalopram:oxygen oxidoreductase(deaminating)(flavin-containing) | H2O + dioxygen + Didemethylcitalopram <=> NH4(+) + hydrogen peroxide + Citalopram aldehyde | intracellular | 1.4.3.4 | MAOA or MAOB | -
citalopram aldehyde:oxygen oxidoreductase | H2O + Citalopram aldehyde + dioxygen <=> H(+) + hydrogen peroxide + Citalopram propionic acid | intracellular | 1.2.3.1 | AOX1 | -
R08303 | H(+) + dioxygen + felbamate + NADPH <=> p-Hydroxyfelbamate + H2O + NADP(+) | intracellular | 1.14.14.1 | LOC100226034 | -
carboxyphosphamide:NADP+ oxidoreductase | H2O + Aldophosphamide + NADP(+) <=> H(+) + H(+) + NADPH + Carboxyphosphamide | intracellular | 1.2.1.5 | ALDH1A3 or LOC100232483 | -
carboxyphosphamide:NAD+ oxidoreductase | H2O + Aldophosphamide + NAD(+) <=> H(+) + H(+) + NADH(2-) + Carboxyphosphamide | intracellular | 1.2.1.5 | ALDH1A3 or LOC100232483 | -
alcophosphamide:NAD+ oxidoreductase | H(+) + NADH(2-) + Aldophosphamide <=> Alcophosphamide + NAD(+) | intracellular | 1.1.1.1 | LOC100190137 or LOC100218703 or LOC100222320 or LOC100222320 or LOC100222320 | -
2-phenyl-1,3-propanediol monocarbamate:NAD+ oxidoreductase | H(+) + NADH(2-) + 3-Carbamoyl-2-phenylpropionaldehyde <=> 2-Phenyl-1,3-propanediol monocarbamate + NAD(+) | intracellular | 1.1.1.1 | LOC100190137 or LOC100218703 or LOC100222320 or LOC100222320 or LOC100222320 | -
4-hydroxy-5-phenyltetrahydro-1,3-oxazin-2-one:NAD+ oxidoreductase | H(+) + NADH(2-) + 5-Phenyl-1,3-oxazinane-2,4-dione <=> 4-Hydroxy-5-phenyltetrahydro-1,3-oxazin-2-one + NAD(+) | intracellular | 1.1.1.1 | LOC100190137 or LOC100218703 or LOC100222320 or LOC100222320 or LOC100222320 | -
3-carbamoyl-2-phenylpropionaldehyde:NAD+ oxidoreductase | H2O + 3-Carbamoyl-2-phenylpropionaldehyde + NAD(+) <=> H(+) + H(+) + NADH(2-) + 3-Carbamoyl-2-phenylpropionic acid | intracellular | 1.2.1.5 | ALDH1A3 or LOC100232483 | -
R08304 | H2O + NADP(+) + 2-Hydroxyfelbamate <=> H(+) + dioxygen + felbamate + NADPH | intracellular | 1.14.14.1 | LOC100226034 | -
R08277 | 4-hydroxycyclophosphamide <=> 4-Ketocyclophosphamide | intracellular | 1.14.14.1 | LOC100226034 | -
4-glutathionyl cyclophosphamide hydrolase | H2O + 4-Glutathionyl cyclophosphamide <=> Aldophosphamide + glutathione | intracellular | 2.5.1.18 | LOC100190204 or MGST1 or LOC100190440 or MGST3 or LOC100218258 or LOC100219265 or LOC100222749 or GSTK1 or LOC100228612 | -
R08339 | 2-Ethylidene-1,5-dimethyl-3,3-diphenylpyrrolidine <=> Methadone | intracellular | 1.14.14.1 | LOC100226034 | -
R08341 | LAAM <=> nor-LAAM | intracellular | 1.14.14.1 | LOC100226034 | -
R08342 | nor-LAAM <=> dinor-LAAM | intracellular | 1.14.14.1 | LOC100226034 | -
R08318 | 2-Hydroxycarbamazepine <=> 2-Hydroxyiminostilbene | intracellular | 1.14.14.1 | LOC100226034 | -
R08340 | 2-Ethylidene-1,5-dimethyl-3,3-diphenylpyrrolidine <=> 2-Ethyl-5-methyl-3,3-diphenyl-1-pyrroline | intracellular | 1.14.14.1 | LOC100226034 | -
R08344 | Citalopram N-oxide <=> Citalopram | intracellular | 1.14.14.1 | CYP2D6 | -
R08343 | Citalopram <=> Demethylcitalopram | intracellular | 1.14.14.1 | LOC100226034 or LOC100228872 or CYP2D6 | -
R08345 | Demethylcitalopram <=> Didemethylcitalopram | intracellular | 1.14.14.1 | CYP2D6 | -

Subsystem: Drug metabolism - cytochrome P450